D-glycero-D-manno-heptose 7-phosphate biosynthesis in Parazoarcus communis SWub3 = DSM 12120

Class: Carbohydrate biosynthesis. Proteins placed by automatic annotation (unreviewed entries).

Sub-pathway: D-glycero-alpha-D-manno-heptose 7-phosphate and D-glycero-beta-D-manno-heptose 7-phosphate from sedoheptulose 7-phosphate
Step 1 of 1: D-sedoheptulose-7-phosphate isomerase (EC 5.3.1.28). Genes: gmhA (DNK49_02045, A0A323V0V1)
  2 D-sedoheptulose 7-phosphate = D-glycero-alpha-D-manno-heptose 7-phosphate + D-glycero-beta-D-manno-heptose 7-phosphate [RHEA:27489]
